# Terpenoid backbone biosynthesis - Phalacrocorax aristotelis (European shag)
KEGG pathway parx00900
Organism: Phalacrocorax aristotelis (European shag) (Eukaryotes > Animals > Birds > other Neoaves)
The steps and any description are KEGG's general ones. This genome's genes are matched to them by orthology.
Only part of this genome's gene assignments is listed here.
Class: Metabolism > Metabolism of terpenoids and polyketides

[C5 isoprenoid biosynthesis, mevalonate pathway (module M00095, complete in this genome)]
Step 1: Acetyl-CoA <=> Acetoacetyl-CoA. 2 Acetyl-CoA <=> CoA + Acetoacetyl-CoA (R00238, EC 2.3.1.9). Catalysed by acetyl-CoA C-acetyltransferase: ACAT1 (142052461), ACAT2 (142054869).
Step 2: Acetoacetyl-CoA + Acetyl-CoA => (S)-3-Hydroxy-3-methylglutaryl-CoA. (S)-3-Hydroxy-3-methylglutaryl-CoA + CoA <=> Acetyl-CoA + H2O + Acetoacetyl-CoA (R01978, EC 2.3.3.10). Catalysed by hydroxymethylglutaryl-CoA synthase: 142049455, HMGCS1 (142050673), HMGCS2 (142058976).
Step 3: (S)-3-Hydroxy-3-methylglutaryl-CoA => (R)-Mevalonate. (R)-Mevalonate + CoA + 2 NADP+ <=> (S)-3-Hydroxy-3-methylglutaryl-CoA + 2 NADPH + 2 H+ (R02082, EC 1.1.1.34). Catalysed by hydroxymethylglutaryl-CoA reductase (NADPH): 142049350, HMGCR (142049980).
Step 4: (R)-Mevalonate => (R)-5-Phosphomevalonate. ATP + (R)-Mevalonate <=> ADP + (R)-5-Phosphomevalonate (R02245, EC 2.7.1.36). Catalysed by mevalonate kinase: MVK (142064823).
Step 5: (R)-5-Phosphomevalonate => (R)-5-Diphosphomevalonate. ATP + (R)-5-Phosphomevalonate <=> ADP + (R)-5-Diphosphomevalonate (R03245, EC 2.7.4.2). Catalysed by phosphomevalonate kinase: PMVK (142048396).
Step 6: (R)-5-Diphosphomevalonate => Isopentenyl diphosphate. Reaction R01121.
Step 7: Isopentenyl diphosphate <=> Dimethylallyl diphosphate (R01123, EC 5.3.3.2). Catalysed by isopentenyl-diphosphate Delta-isomerase: IDI1 (142052407).

[C10-C20 isoprenoid biosynthesis, non-plant eukaryotes (module M00367, complete in this genome)]
Step 1: Dimethylallyl diphosphate + Isopentenyl diphosphate => Geranyl diphosphate. Dimethylallyl diphosphate + Isopentenyl diphosphate <=> Diphosphate + Geranyl diphosphate (R01658, EC 2.5.1.1). Catalysed by farnesyl diphosphate synthase: FDPS (142048226); geranylgeranyl diphosphate synthase, type III: GGPS1 (142055456).
Step 2: Geranyl diphosphate + Isopentenyl diphosphate => trans,trans-Farnesyl diphosphate. Geranyl diphosphate + Isopentenyl diphosphate <=> Diphosphate + trans,trans-Farnesyl diphosphate (R02003, EC 2.5.1.10). Catalysed by farnesyl diphosphate synthase: FDPS; geranylgeranyl diphosphate synthase, type III: GGPS1.
Step 3: trans,trans-Farnesyl diphosphate + Isopentenyl diphosphate => Geranylgeranyl diphosphate. trans,trans-Farnesyl diphosphate + Isopentenyl diphosphate <=> Diphosphate + Geranylgeranyl diphosphate (R02061, EC 2.5.1.29). Catalysed by geranylgeranyl diphosphate synthase, type III: GGPS1.

[Further reactions]
trans,trans-Farnesyl diphosphate => ditrans,polycis-Polyprenyl diphosphate. trans,trans-Farnesyl diphosphate + n Isopentenyl diphosphate <=> ditrans,polycis-Polyprenyl diphosphate + n Diphosphate (R05556, EC 2.5.1.87). Catalysed by ditrans,polycis-polyprenyl diphosphate synthase: DHDDS (142066847); dehydrodolichyl diphosphate syntase complex subunit NUS1: NUS1 (142054675).
trans,trans-Farnesyl diphosphate => all-trans-Decaprenyl diphosphate. trans,trans-Farnesyl diphosphate + 7 Isopentenyl diphosphate <=> all-trans-Decaprenyl diphosphate + 7 Diphosphate (R09249, EC 2.5.1.91). Catalysed by decaprenyl-diphosphate synthase subunit 2: PDSS2 (142054608).
trans,trans-Farnesyl diphosphate => S-Farnesyl protein. trans,trans-Farnesyl diphosphate + Protein-cysteine <=> S-Farnesyl protein + Diphosphate (R09844, EC 2.5.1.58). Catalysed by protein farnesyltransferase subunit beta: FNTB (142058074); protein farnesyltransferase/geranylgeranyltransferase type-1 subunit alpha: FNTA (142050046).
S-Farnesyl protein => Protein C-terminal S-farnesyl-L-cysteine. S-Farnesyl protein + H2O <=> Protein C-terminal S-farnesyl-L-cysteine + Peptide (R09845, EC 3.4.24.84). Catalysed by STE24 endopeptidase: ZMPSTE24 (142066683).
Protein C-terminal S-farnesyl-L-cysteine => Protein C-terminal S-farnesyl-L-cysteine methyl ester. S-Adenosyl-L-methionine + Protein C-terminal S-farnesyl-L-cysteine <=> S-Adenosyl-L-homocysteine + Protein C-terminal S-farnesyl-L-cysteine methyl ester (R04496, EC 2.1.1.100). Catalysed by protein-S-isoprenylcysteine O-methyltransferase: ICMT (142066664).
Farnesylcysteine => 2-trans,6-trans-Farnesal. Farnesylcysteine + Oxygen + H2O <=> 2-trans,6-trans-Farnesal + L-Cysteine + Hydrogen peroxide (R09562, EC 1.8.3.5, 1.8.3.6). Catalysed by prenylcysteine oxidase / farnesylcysteine lyase: PCYOX1 (142068154).

[Modules complete in this genome]
C10-C20 isoprenoid biosynthesis, non-plant eukaryotes (M00367)
C5 isoprenoid biosynthesis, mevalonate pathway (M00095)
